Organism: Thermopolyspora flexuosa. Proteins placed by automatic annotation (unreviewed entries).

Member: assimilatory sulfite reductase (ferredoxin) (EC 1.8.7.1). Genes: FHX40_2093 (A0A543IXV7)
  hydrogen sulfide + 6 oxidized [2Fe-2S]-[ferredoxin] + 3 H2O = sulfite + 6 reduced [2Fe-2S]-[ferredoxin] + 7 H(+) [RHEA:23132]

Pathway: nitrate reduction (assimilation) (nitrogen metabolism) in Thermopolyspora flexuosa.
